Pathway: Glycerophospholipid metabolism - Campylobacter geochelonis
KEGG pathway cgeo00564
Organism: Campylobacter geochelonis (Prokaryotes > Bacteria > Campylobacterota > Campylobacter)
Projected from a reference pathway through KEGG orthologs, so not all of it need apply to this organism.
Class: Metabolism > Lipid metabolism

## Phosphatidylethanolamine (PE) biosynthesis, PA => PS => PE (module M00093, complete in this genome)
1. Phosphatidate => CDP-diacylglycerol. CTP + Phosphatidate <=> Diphosphate + CDP-diacylglycerol (R01799, EC 2.7.7.41). Catalysed by phosphatidate cytidylyltransferase: cdsA (CGEO_1847).
2. CDP-diacylglycerol => Phosphatidylserine. CDP-diacylglycerol + L-Serine <=> CMP + Phosphatidylserine (R01800, EC 2.7.8.8). Catalysed by CDP-diacylglycerol---serine O-phosphatidyltransferase: pssA (CGEO_1561).
3. Phosphatidylserine => Phosphatidylethanolamine. Phosphatidylserine <=> Phosphatidylethanolamine + CO2 (R02055, EC 4.1.1.65). Catalysed by phosphatidylserine decarboxylase: psd (CGEO_1371), CGEO_1562.

## Further reactions
  1,2-Diacyl-sn-glycerol => Phosphatidate. ATP + 1,2-Diacyl-sn-glycerol <=> ADP + Phosphatidate (R02240, EC 2.7.1.107). Catalysed by diacylglycerol kinase (ATP): dgkA (CGEO_0048).
  Phosphatidylcholine => 1-Acyl-sn-glycero-3-phosphocholine. Phosphatidylcholine + H2O <=> 1-Acyl-sn-glycero-3-phosphocholine + Fatty acid (R01315, EC 3.1.1.4). Catalysed by phospholipase A1/A2: pldA (CGEO_1843).
  Phosphatidylcholine => 2-Acyl-sn-glycero-3-phosphocholine. Phosphatidylcholine + H2O <=> 2-Acyl-sn-glycero-3-phosphocholine + Fatty acid (R01316, EC 3.1.1.32). Catalysed by phospholipase A1/A2: pldA.
  sn-Glycerol 3-phosphate <=> Glycerone phosphate. sn-Glycerol 3-phosphate + NAD+ <=> Glycerone phosphate + NADH + H+ (R00842, EC 1.1.1.94). Catalysed by glycerol-3-phosphate dehydrogenase (NAD(P)+): gpsA (CGEO_0814).
  1-Acyl-sn-glycerol 3-phosphate => Phosphatidate. Phosphatidate + CoA <=> 1-Acyl-sn-glycerol 3-phosphate + Acyl-CoA (R02241, EC 2.3.1.51). Catalysed by 1-acyl-sn-glycerol-3-phosphate acyltransferase: plsC (CGEO_1771).
  sn-Glycerol 3-phosphate <=> Glycerone phosphate. sn-Glycerol 3-phosphate + NADP+ <=> Glycerone phosphate + NADPH + H+ (R00844, EC 1.1.1.94). Catalysed by glycerol-3-phosphate dehydrogenase (NAD(P)+): gpsA.
  sn-Glycerol 3-phosphate => 1-Acyl-sn-glycerol 3-phosphate. Acyl phosphate + sn-Glycerol 3-phosphate <=> 1-Acyl-sn-glycerol 3-phosphate + Orthophosphate (R12241, EC 2.3.1.275). Catalysed by acyl phosphate:glycerol-3-phosphate acyltransferase: plsY (CGEO_0313).
  Phosphatidylserine => 2-Acyl-sn-glycero-3-phosphoserine. Phosphatidylserine + H2O <=> 2-Acyl-sn-glycero-3-phosphoserine + Fatty acid (R04034, EC 3.1.1.32). Catalysed by phospholipase A1/A2: pldA.
  Phosphatidylethanolamine => 1-Acyl-sn-glycero-3-phosphoethanolamine. Phosphatidylethanolamine + H2O <=> 1-Acyl-sn-glycero-3-phosphoethanolamine + Fatty acid (R02053, EC 3.1.1.4). Catalysed by phospholipase A1/A2: pldA.
  Phosphatidylethanolamine => 2-Acyl-sn-glycero-3-phosphoethanolamine. Phosphatidylethanolamine + H2O <=> 2-Acyl-sn-glycero-3-phosphoethanolamine + Fatty acid (R02054, EC 3.1.1.32). Catalysed by phospholipase A1/A2: pldA.
  2-Acyl-sn-glycero-3-phosphoethanolamine => Phosphatidylethanolamine. Acyl-[acyl-carrier protein] + 2-Acyl-sn-glycero-3-phosphoethanolamine <=> Acyl-carrier protein + Phosphatidylethanolamine (R04864, EC 2.3.1.40). Catalysed by acyl-[acyl-carrier-protein]-phospholipid O-acyltransferase / long-chain-fatty-acid--[acyl-carrier-protein] ligase: aas (CGEO_1677).
  CDP-diacylglycerol => Phosphatidylglycerophosphate. CDP-diacylglycerol + sn-Glycerol 3-phosphate <=> CMP + Phosphatidylglycerophosphate (R01801, EC 2.7.8.5). Catalysed by CDP-diacylglycerol---glycerol-3-phosphate 3-phosphatidyltransferase: pgsA (CGEO_1021).
  Phosphatidylglycerophosphate => Phosphatidylglycerol. Phosphatidylglycerophosphate + H2O <=> Phosphatidylglycerol + Orthophosphate (R02029, EC 3.1.3.27). Catalysed by phosphatidylglycerophosphatase A: pgpA (CGEO_1463).

## Modules complete in this genome
  Phosphatidylethanolamine (PE) biosynthesis, PA => PS => PE (M00093)
